Pyruvate fermentation in Mixta intestinalis

Class: Fermentation. Proteins placed by automatic annotation (unreviewed entries).

Sub-pathway: formate from pyruvate
Step 1 of 1: formate C-acetyltransferase (EC 2.3.1.54). Genes: pflB (C7M51_00742, A0A6P1PX87)
  formate + acetyl-CoA = pyruvate + CoA [RHEA:11844]
